One subsystem of Path2Models BMID000000141179, a genome-scale metabolic model of Cryptosporidium parvum (strain Iowa II): 4 reactions and 6 genes.
The model assigns no subsystems; reactions are grouped by the KEGG pathway of their KEGG reaction, so a group may be only a fragment of its pathway. Arrows are two-way because the pipeline did not curate directions.

reaction | equation | compartment | EC | gene rule | PMID
Palmitate:CoA ligase (AMP-forming) | diphosphate(3-) + AMP + palmitoyl-CoA <-> palmitate + CoA + ATP | intracellular | 6.2.1.12, 6.2.1.3 | cgd3_640 or cgd4_3400 or cgd5_3200 | -
Acetyl-CoA:carbon-dioxide ligase (ADP-forming) | H(+) + malonyl-CoA(5-) + ADP + phosphate <-> acetyl-CoA(4-) + ATP + bicarbonate | intracellular | 6.4.1.2 | cgd8_3680 | -
R07764 | H2O + (2E)-Octadecenoyl-[acp] <-> 3-Hydroxyoctadecanoyl-[acp] | intracellular | 4.2.1.134 | cgd3_2150 | -
R07765 | H(+) + NADH(2-) + (2E)-Octadecenoyl-[acp] <-> Octadecanoyl-[acyl-carrier protein] + NAD(+) | intracellular | 1.3.1.93 | cgd2_1200 | -

Subsystem: Fatty acid biosynthesis